Organism: Zymoseptoria brevis. Proteins placed by automatic annotation (unreviewed entries).

Member: glycogen(starch) synthase (EC 2.4.1.11). Genes: TI39_contig354g00034 (A0A0F4GRE0)
  [(1->4)-alpha-D-glucosyl](n) + UDP-alpha-D-glucose = [(1->4)-alpha-D-glucosyl](n+1) + UDP + H(+) [RHEA:18549]
Other members. Genes: TI39_contig4415g00002 (A0A0F4GA66)

Pathway: glycogen biosynthesis (glycan biosynthesis) in Zymoseptoria brevis.
